Cobalamin transport and metabolism - Chlamydotis macqueenii (Macqueen's bustard)
KEGG pathway cmac04980
Organism: Chlamydotis macqueenii (Macqueen's bustard) (Eukaryotes > Animals > Birds > other Neoaves)
Projected from a reference pathway through KEGG orthologs, so not all of it need apply to this organism.
Class: Organismal Systems > Digestive system

Interactions and regulation (reference wiring, genes placed by orthology):
- MMAB activates Cob(II)alamin by binding.
- Cobamide coenzyme activates MMUT.
- Cobamide coenzyme binds MMAA.
- MMAA binds MMUT.
- Hydroxocobalamin/Cyanocobalamin/Methylcobalamin activates MMACHC by binding.
- Cob(II)alamin binds MMADHC.
- Cob(II)alamin activates MMADHC by binding.
- MMADHC changes state to Cob(II)alamin.
- [Methionine synthase]-cob(II)alamin activates MTRR by binding.

Genes:
- ABCD4 (104480184): ATP-binding cassette sub-family D member 4 [K05678; EC 7.6.2.8]
- MMACHC (104474151): methylmalonic aciduria and homocystinuria type C protein [K14618; EC 1.16.1.6, 2.5.1.151]
- MMADHC (104474541): methylmalonic aciduria and homocystinuria type D protein, mitochondrial [K26006]
- MMAB (104473233): cob(I)yrinic acid a,c-diamide adenosyltransferase, mitochondrial [K00798; EC 2.5.1.17]
- MMAA (104476830): methylmalonic aciduria type A protein, mitochondrial [K07588; EC 3.6.5.-]
- MMUT (104479877): methylmalonyl-CoA mutase, mitochondrial [K01847; EC 5.4.99.2]
- MTRR (104485556): methionine synthase reductase-like [K00597; EC 1.16.1.8]
- MTR (104481616): methionine synthase [K00548; EC 2.1.1.13]
- ZNF143 (104473211): zinc finger protein 143 [K20828]
- ZNF76 (104476728): zinc finger protein 76 [K20828]
- PRDX1 (104480218): peroxiredoxin-1 isoform X1 [K13279; EC 1.11.1.24]
